Citrate cycle (TCA cycle) - Geobacillus zalihae
KEGG pathway gza00020
Organism: Geobacillus zalihae (Prokaryotes > Bacteria > Bacilli > Geobacillus)
Projected from a reference pathway through KEGG orthologs, so not all of it need apply to this organism.
Class: Metabolism > Carbohydrate metabolism

The citrate cycle (TCA cycle, Krebs cycle) is an important aerobic pathway for the final steps of the oxidation of carbohydrates and fatty acids. The cycle starts with acetyl-CoA, the activated form of acetate, derived from glycolysis and pyruvate oxidation for carbohydrates and from beta oxidation of fatty acids. The two-carbon acetyl group in acetyl-CoA is transferred to the four-carbon compound of oxaloacetate to form the six-carbon compound of citrate. In a series of reactions two carbons in citrate are oxidized to CO2 and the reaction pathway supplies NADH for use in the oxidative phosphorylation and other metabolic processes. The pathway also supplies important precursor metabolites including 2-oxoglutarate. At the end of the cycle the remaining four-carbon part is transformed back to oxaloacetate. According to the genome sequence data, many organisms seem to lack genes for the full cycle, but contain genes for specific segments.

[Citrate cycle (TCA cycle, Krebs cycle) (module M00009, complete in this genome)]
Step 1: Acetyl-CoA + Oxaloacetate <=> Citrate. Citrate + CoA <=> Acetyl-CoA + H2O + Oxaloacetate (R00351, EC 2.3.3.5). Catalysed by 2-methylcitrate synthase: citZ (IC807_09895).
Step 2: Citrate <=> Isocitrate. Citrate <=> cis-Aconitate + H2O (R01325, EC 4.2.1.3). Catalysed by aconitate hydratase A / 2-methylisocitrate dehydratase: acnA (IC807_02355). Then: Isocitrate <=> cis-Aconitate + H2O (R01900, EC 4.2.1.3). Catalysed by aconitate hydratase A / 2-methylisocitrate dehydratase: acnA. Alternatively: Citrate <=> Isocitrate (R01324, EC 4.2.1.3). Catalysed by aconitate hydratase A / 2-methylisocitrate dehydratase: acnA.
Step 3: Isocitrate => 2-Oxoglutarate. Isocitrate + NADP+ <=> Oxalosuccinate + NADPH + H+ (R01899, EC 1.1.1.42). Catalysed by isocitrate dehydrogenase: icd (IC807_09890). Then: Oxalosuccinate <=> 2-Oxoglutarate + CO2 (R00268, EC 1.1.1.42). Catalysed by isocitrate dehydrogenase: icd. Alternatively: Isocitrate + NADP+ <=> 2-Oxoglutarate + CO2 + NADPH + H+ (R00267, EC 1.1.1.42). Catalysed by isocitrate dehydrogenase: icd.
Step 4: 2-Oxoglutarate + Enzyme N6-(lipoyl)lysine => [Dihydrolipoyllysine-residue succinyltransferase] S-succinyldihydrolipoyllysine. 2-Oxoglutarate + Thiamin diphosphate <=> 3-Carboxy-1-hydroxypropyl-ThPP + CO2 (R00621, EC 1.2.4.2). Catalysed by 2-oxoglutarate dehydrogenase E1 component: IC807_00785. Then: 3-Carboxy-1-hydroxypropyl-ThPP + Enzyme N6-(lipoyl)lysine <=> [Dihydrolipoyllysine-residue succinyltransferase] S-succinyldihydrolipoyllysine + Thiamin diphosphate (R03316, EC 1.2.4.2). Catalysed by 2-oxoglutarate dehydrogenase E1 component: IC807_00785. Alternatively: 2-Oxoglutarate + Enzyme N6-(lipoyl)lysine <=> [Dihydrolipoyllysine-residue succinyltransferase] S-succinyldihydrolipoyllysine + CO2 (R01700, EC 1.2.4.2). Catalysed by 2-oxoglutarate dehydrogenase E1 component: IC807_00785.
Step 5: [Dihydrolipoyllysine-residue succinyltransferase] S-succinyldihydrolipoyllysine <=> Succinyl-CoA + Enzyme N6-(dihydrolipoyl)lysine. Succinyl-CoA + Enzyme N6-(dihydrolipoyl)lysine <=> CoA + [Dihydrolipoyllysine-residue succinyltransferase] S-succinyldihydrolipoyllysine (R02570, EC 2.3.1.61). Catalysed by 2-oxoglutarate dehydrogenase E2 component (dihydrolipoamide succinyltransferase): odhB (IC807_00790).
Step 6: Enzyme N6-(dihydrolipoyl)lysine <=> Enzyme N6-(lipoyl)lysine. Enzyme N6-(dihydrolipoyl)lysine + NAD+ <=> Enzyme N6-(lipoyl)lysine + NADH + H+ (R07618, EC 1.8.1.4). Catalysed by dihydrolipoyl dehydrogenase: lpdA (IC807_00965), lpdA (IC807_02760), lpdA (IC807_08045).
Alternative to steps 4-5: 2-Oxoglutarate <=> Succinyl-CoA. 2 Reduced ferredoxin + Succinyl-CoA + CO2 + 2 H+ <=> 2 Oxidized ferredoxin + 2-Oxoglutarate + CoA (R01197, EC 1.2.7.11, 1.2.7.3). Catalysed by 2-oxoglutarate/2-oxoacid ferredoxin oxidoreductase subunit alpha: IC807_02120; 2-oxoglutarate/2-oxoacid ferredoxin oxidoreductase subunit beta: IC807_02125.
Step 7: Succinyl-CoA <=> Succinate. ATP + Succinate + CoA <=> ADP + Orthophosphate + Succinyl-CoA (R00405, EC 6.2.1.5). Catalysed by succinyl-CoA synthetase alpha subunit: sucD (IC807_01650); succinyl-CoA synthetase beta subunit: sucC (IC807_01645).
Step 8: Succinate <=> Fumarate. Quinone + Succinate <=> Hydroquinone + Fumarate (R02164, EC 1.3.5.1). Catalysed by succinate dehydrogenase flavoprotein subunit: sdhA (IC807_09500); succinate dehydrogenase iron-sulfur subunit: sdhB (IC807_09495); succinate dehydrogenase cytochrome b subunit: IC807_09505.
Step 9: Fumarate <=> (S)-Malate. (S)-Malate <=> Fumarate + H2O (R01082, EC 4.2.1.2). Catalysed by fumarate hydratase, class I: IC807_15810; fumarate hydratase, class II: fumC (IC807_14895).
Step 10: (S)-Malate => Oxaloacetate. (S)-Malate + NAD+ <=> Oxaloacetate + NADH + H+ (R00342, EC 1.1.1.37). Catalysed by malate dehydrogenase: mdh (IC807_09885). Alternatively: (S)-Malate + Quinone <=> Oxaloacetate + Hydroquinone (R00361, EC 1.1.5.4). Catalysed by malate dehydrogenase (quinone): IC807_02795.

[Pyruvate oxidation, pyruvate => acetyl-CoA (module M00307, complete in this genome)]
Step 1: Pyruvate + Thiamin diphosphate => 2-(alpha-Hydroxyethyl)thiamine diphosphate. Pyruvate + Thiamin diphosphate <=> 2-(alpha-Hydroxyethyl)thiamine diphosphate + CO2 (R00014, EC 1.2.4.1). Catalysed by pyruvate dehydrogenase E1 component subunit alpha: pdhA (IC807_00950), pdhA (IC807_12190); pyruvate dehydrogenase E1 component subunit beta: pdhB (IC807_00955), IC807_12185.
Step 2: 2-(alpha-Hydroxyethyl)thiamine diphosphate + Enzyme N6-(lipoyl)lysine <=> [Dihydrolipoyllysine-residue acetyltransferase] S-acetyldihydrolipoyllysine + Thiamin diphosphate (R03270, EC 1.2.4.1). Catalysed by pyruvate dehydrogenase E1 component subunit alpha: pdhA; pyruvate dehydrogenase E1 component subunit beta: pdhB, IC807_12185.
Step 3: [Dihydrolipoyllysine-residue acetyltransferase] S-acetyldihydrolipoyllysine <=> Acetyl-CoA + Enzyme N6-(dihydrolipoyl)lysine. Acetyl-CoA + Enzyme N6-(dihydrolipoyl)lysine <=> CoA + [Dihydrolipoyllysine-residue acetyltransferase] S-acetyldihydrolipoyllysine (R02569, EC 2.3.1.12). Catalysed by pyruvate dehydrogenase E2 component (dihydrolipoyllysine-residue acetyltransferase): IC807_00960, IC807_02755, IC807_12195, IC807_17190.
Alternative to steps 1-3: Pyruvate => Acetyl-CoA. Pyruvate + CoA + NAD+ <=> Acetyl-CoA + CO2 + NADH + H+ (R00209, EC 1.2.1.104). Catalysed by pyruvate dehydrogenase E1 component subunit alpha: pdhA; pyruvate dehydrogenase E1 component subunit beta: pdhB, IC807_12185; dihydrolipoyl dehydrogenase: lpdA; pyruvate dehydrogenase E2 component (dihydrolipoyllysine-residue acetyltransferase): IC807_00960, IC807_02755, IC807_12195, IC807_17190. Alternatively: 2 Reduced ferredoxin + Acetyl-CoA + CO2 + 2 H+ <=> 2 Oxidized ferredoxin + Pyruvate + CoA (R01196, EC 1.2.7.11). Catalysed by 2-oxoglutarate/2-oxoacid ferredoxin oxidoreductase subunit alpha: IC807_02120; 2-oxoglutarate/2-oxoacid ferredoxin oxidoreductase subunit beta: IC807_02125.
Step 4: Enzyme N6-(dihydrolipoyl)lysine <=> Enzyme N6-(lipoyl)lysine. Reaction R07618 (lpdA), as in step 6 of module M00009.

[Further reactions]
Oxaloacetate => Phosphoenolpyruvate. ATP + Oxaloacetate <=> ADP + Phosphoenolpyruvate + CO2 (R00341, EC 4.1.1.49). Catalysed by phosphoenolpyruvate carboxykinase (ATP): pckA (IC807_10410).
Pyruvate => Oxaloacetate. ATP + Pyruvate + HCO3- <=> ADP + Orthophosphate + Oxaloacetate (R00344, EC 6.4.1.1). Catalysed by pyruvate carboxylase: pyc (IC807_01060).

[Compounds on the reference map, across all species]
Pyruvate; Acetyl-CoA; 2-Oxoglutarate; Oxaloacetate; Succinate; Thiamin diphosphate; Phosphoenolpyruvate; Succinyl-CoA; Fumarate; (S)-Malate; Citrate; Isocitrate; cis-Aconitate; 2-(alpha-Hydroxyethyl)thiamine diphosphate; Oxalosuccinate; 3-Carboxy-1-hydroxypropyl-ThPP; Enzyme N6-(lipoyl)lysine; Enzyme N6-(dihydrolipoyl)lysine; [Dihydrolipoyllysine-residue succinyltransferase] S-succinyldihydrolipoyllysine; [Dihydrolipoyllysine-residue acetyltransferase] S-acetyldihydrolipoyllysine

[Modules complete in this genome]
Citrate cycle, first carbon oxidation, oxaloacetate => 2-oxoglutarate (M00010)
Citrate cycle, second carbon oxidation, 2-oxoglutarate => oxaloacetate (M00011)
Gluconeogenesis, oxaloacetate => fructose-6P (M00003)
Citrate cycle (TCA cycle, Krebs cycle) (M00009)
Pyruvate oxidation, pyruvate => acetyl-CoA (M00307)

[Related pathways]
Glycolysis / Gluconeogenesis; Ascorbate and aldarate metabolism; Fatty acid biosynthesis; Fatty acid degradation; Oxidative phosphorylation; Arginine biosynthesis; Alanine, aspartate and glutamate metabolism; Valine, leucine and isoleucine degradation; Tyrosine metabolism; D-Amino acid metabolism; Glyoxylate and dicarboxylate metabolism
